MapMan bin: Lipid metabolism > sphingolipid biosynthesis > sphingolipid fatty acid 2-hydroxylase (FAH)
Species: Cenchrus purpureus
Database: MapMan bin assignment (PLAZA 5.0)
Identifier: 5.4.11
Parent bin: Lipid metabolism > sphingolipid biosynthesis

Genes assigned to this bin (8):
GWHGAORA014705, GWHGAORA019856, GWHGAORA034521, GWHGAORA034527, GWHGAORA050711, GWHGAORA050712, GWHGAORA050725, GWHGAORA064431
